Pathway: IL-17 signaling pathway - Trichechus manatus latirostris (Florida manatee)
KEGG pathway tmu04657
Organism: Trichechus manatus latirostris (Florida manatee) (Eukaryotes > Animals > Mammals > other Eutheria)
Projected from a reference pathway through KEGG orthologs, so not all of it need apply to this organism.
Class: Organismal Systems > Immune system

The interleukin 17 (IL-17) family, a subset of cytokines consisting of IL-17A-F, plays crucial roles in both acute and chronic inflammatory responses. IL-17A, the hallmark cytokine of the newly defined T helper 17 (TH17) cell subset, has important roles in protecting the host against extracellular pathogens, but also promotes inflammatory pathology in autoimmune disease, whereas IL-17F is mainly involved in mucosal host defense mechanisms. IL-17E (IL-25) is an amplifier of Th2 immune responses. IL-17C has biological functions similar to those of IL-17A. The functions of IL-17B and IL-17D remain largely elusive. The IL-17 family signals via their correspondent receptors and activates downstream pathways that include NF-kappaB, MAPKs and C/EBPs to induce the expression of antimicrobial peptides, cytokines and chemokines. The receptor proximal adaptor Act1 (an NF-kappaB activator 1) is considered as the master mediator in IL-17A signaling. It is likely that Act1 is a common signal adaptor also shared by other members mediated signalings in this family.

Interactions and regulation (reference wiring, genes placed by orthology):
* Key: -> activation, -| inhibition, => induced expression, =| repressed expression, --- binding, -+- dissociation, ..> indirect effect, -/- lost interaction, ... state change.
* IL25 -> the complex of IL17RA + IL17RB
* the complex of IL17RA + IL17RB -> TRADD; the complex of TRAF6 + TRAF3IP2
* TRADD -> FADD
* FADD -> CASP3/CASP8
* the complex of TRAF6 + TRAF3IP2 -> NFKB1/RELA; FOS group (FOS, FOSB, JUN, FOSL1) (indirect effect)
* FOS group => IL4; IL5; IL13; CCL17; 101347534 [CCL11]
* NFKB1/RELA => IL4; IL5; IL13; CCL17; 101347534 [CCL11]
* TRAF3IP2 -> IL17A; IL17RA
* IL17A -> the complex of IL17RA + IL17RC
* the complex of IL17RA + IL17RC -> MAPK3/MAPK1; GSK3B (indirect effect)
* the complex of IL17RA + IL17RC --- TRAF3IP2
* TRAF3IP2 -> the complex of TRAF5 + TRAF2
* TRAF3IP2 -> TRAF6 (ubiquitination)
* TRAF6 -> the complex of MAP3K7 + TAB3 + TAB2; CEBPB
* TRAF6 -> MAPK11 group (MAPK11, MAPK12, MAPK14, MAPK13, MAPK8, MAPK10, MAPK9, MAPK3, MAPK1, MAPK7, MAPK15) (indirect effect)
* the complex of MAP3K7 + TAB3 + TAB2 -> the complex of IKBKB + CHUK + IKBKG (phosphorylation)
* the complex of IKBKB + CHUK + IKBKG phosphorylates NFKBIA
* MAPK11 group -> FOS group
* FOS group => 101346678 [CXCL1_2_3]/101357988 [CXCL1_2_3]; CXCL6; CXCL8; CXCL10; 101358871 [CCL2]; CCL20; IL6; TNF; PTGS2; CSF3; CSF2; MUC5AC/MUC5B; S100A8; S100A9; LCN2; MMP1; 101341271 [MMP3]; MMP9; MMP13
* CEBPB => 101346678 [CXCL1_2_3]/101357988 [CXCL1_2_3]; CXCL6; CXCL8; CXCL10; 101358871 [CCL2]; CCL20; IL6; TNF; PTGS2; CSF3; CSF2; MUC5AC/MUC5B; S100A8; S100A9; LCN2; MMP1; 101341271 [MMP3]; MMP9; MMP13
* the complex of TRAF5 + TRAF2 -> ELAVL1
* the complex of TRAF5 + TRAF2 -| SRSF1
* GSK3B -| CEBPB (phosphorylation)
* MAPK3/MAPK1 -| CEBPB (phosphorylation)
* TRAF3 -| the complex of IL17RA + IL17RC
* the complex of TNFAIP3 + ANAPC5 -| TRAF6
* the complex of TNFAIP3 + ANAPC5 --- the complex of IL17RA + IL17RC
* TBK1 -| TRAF3IP2 (phosphorylation)
* NFKB1/RELA => 101346678 [CXCL1_2_3]/101357988 [CXCL1_2_3]; CXCL6; CXCL8; CXCL10; 101358871 [CCL2]; CCL20; IL6; TNF; PTGS2; CSF3; CSF2; MUC5AC/MUC5B; S100A8; S100A9; LCN2; MMP1; 101341271 [MMP3]; MMP9; MMP13
* NFKB1/RELA -+- NFKBIA
* IL17F -> the complex of IL17RA + IL17RC
* TRAF4 -| TRAF3IP2
* IKBKE -> TRAF3IP2 (phosphorylation)
* USP25 -| TRAF6; the complex of TRAF5 + TRAF2
* the complex of IL17RA + IL17RE -> the complex of TRAF6 + TRAF3IP2
* the complex of TRAF6 + TRAF3IP2 -> NFKB1/RELA; FOS group (indirect effect)
* FOS group => IL1B; IFNG
* NFKB1/RELA => IL1B; IFNG
* IL17B -> IL17RB
* IL17RB -> the complex of TRAF6 + TRAF3IP2
* the complex of TRAF6 + TRAF3IP2 -> NFKB1/RELA; FOS group (indirect effect)

Genes:
* MMP1 (101341516): matrix metalloproteinase-1 (interstitial collagenase) [K01388; EC 3.4.24.7]
* 101341271: stromelysin-1 [K01394; EC 3.4.24.17]
* MMP9 (101347888): matrix metalloproteinase-9 (gelatinase B) [K01403; EC 3.4.24.35]
* CASP3 (101354307): caspase-3 isoform X1 [K02187; EC 3.4.22.56]
* FADD (101352734): FAS-associated death domain protein [K02373]
* NFKB1 (101351866): nuclear factor NF-kappa-B p105 subunit isoform X1 [K02580]
* GSK3B (101349186): glycogen synthase kinase 3 beta [K03083; EC 2.7.11.26]
* TNF (101342656): tumor necrosis factor [K03156]
* TRADD (101341635): tumor necrosis factor receptor type 1-associated DEATH domain protein [K03171]
* TRAF2 (101354911): TNF receptor-associated factor 2 [K03173; EC 2.3.2.27]
* TRAF3 (101347503): TNF receptor-associated factor 3 isoform X1 [K03174]
* TRAF6 (101345331): TNF receptor-associated factor 6 [K03175; EC 2.3.2.27]
* ANAPC5 (101354846): anaphase-promoting complex subunit 5 isoform X2 [K03352]
* 101341605: heat shock protein HSP 90-alpha-like isoform X1 [K04079]
* HSP90AB1 (101343785): heat shock protein HSP 90-beta [K04079]
* 101348117: LOW QUALITY PROTEIN: heat shock protein HSP 90-alpha-like [K04079]
* HSP90AA1 (101349955): heat shock protein HSP 90-alpha isoform X1 [K04079]
* MAPK3 (101340589): mitogen-activated protein kinase 1/3 [K04371; EC 2.7.11.24]
* MAPK1 (101358526): mitogen-activated protein kinase 1/3 [K04371; EC 2.7.11.24]
* FOS (101357016): proto-oncogene c-Fos [K04379]
* CASP8 (101344302): caspase-8 isoform X1 [K04398; EC 3.4.22.61]
* TAB2 (101355146): TGF-beta-activated kinase 1 and MAP3K7-binding protein 2 [K04404]
* MAP3K7 (101346094): mitogen-activated protein kinase kinase kinase 7 [K04427; EC 2.7.11.25]
* MAPK8 (101343546): mitogen-activated protein kinase 8/9/10 (c-Jun N-terminal kinase) [K04440; EC 2.7.11.24]
* MAPK10 (101351734): mitogen-activated protein kinase 8/9/10 (c-Jun N-terminal kinase) [K04440; EC 2.7.11.24]
* MAPK9 (101351967): mitogen-activated protein kinase 8/9/10 (c-Jun N-terminal kinase) [K04440; EC 2.7.11.24]
* MAPK11 (101347350): p38 MAP kinase [K04441; EC 2.7.11.24]
* MAPK12 (101352466): p38 MAP kinase [K04441; EC 2.7.11.24]
* MAPK14 (101361614): p38 MAP kinase [K04441; EC 2.7.11.24]
* MAPK13 (101361872): p38 MAP kinase [K04441; EC 2.7.11.24]
* JUN (101361653): transcription factor AP-1 [K04448]
* MAPK7 (101346669): mitogen-activated protein kinase 7 [K04464; EC 2.7.11.24]
* CHUK (101341290): inhibitor of nuclear factor kappa-B kinase subunit alpha isoform X1 [K04467; EC 2.7.11.10]
* FOSL1 (101357577): fos-related antigen 1 isoform X2 [K04502]
* IL1B (101359415): interleukin-1 beta [K04519]
* IFNG (101346429): interferon gamma [K04687]
* NFKBIA (101355353): NF-kappa-B inhibitor alpha [K04734]
* RELA (101361706): transcription factor p65 [K04735]
* IL17RA (101355366): interleukin 17 receptor A [K05164]
* IL17RB (101351016): interleukin 17 receptor B [K05165]
* IL17RC (101348049): interleukin 17 receptor C [K05166]
* IL17RE (101347800): interleukin 17 receptor E [K05168]
* IL6 (101351590): interleukin-6 [K05405]
* TBK1 (101345902): serine/threonine-protein kinase TBK1 isoform X3 [K05410; EC 2.7.11.10]
* CSF3 (101359464): granulocyte colony-stimulating factor [K05423]
* CSF2 (101357995): granulocyte-macrophage colony-stimulating factor [K05427]
* IL5 (101341771): interleukin-5 isoform X2 [K05428]
* IL4 (101341010): interleukin-4 [K05430]
* IL13 (101341264): interleukin-13 [K05435]
* IL17A (101358445): interleukin-17A [K05489]
* IL17B (101342112): interleukin 17B [K05490]
* IL17D (101344915): interleukin 17D [K05492]
* IL25 (101348068): interleukin 17E [K05493]
* IL17F (101361825): interleukin-17F [K05494]
* 101346678: growth-regulated alpha protein-like [K05505]
* 101357988: growth-regulated protein homolog gamma-like [K05505]
* CXCL6 (101358249): C-X-C motif chemokine 6 isoform X2 [K05506]
* IKBKB (101351256): inhibitor of nuclear factor kappa-B kinase subunit beta isoform X1 [K07209; EC 2.7.11.10]
* IKBKG (101347574): NF-kappa-B essential modulator isoform X1 [K07210]
* IKBKE (101344779): inhibitor of nuclear factor kappa-B kinase subunit epsilon [K07211; EC 2.7.11.10]
* MMP13 (101340756): matrix metalloproteinase-13 (collagenase 3) [K07994; EC 3.4.24.-]
* FOSB (101355201): protein fosB [K09029]
* HSP90B1 (101341641): endoplasmin [K09487]
* TRAF4 (101356495): TNF receptor-associated factor 4 [K09848]
* TRAF5 (101358050): TNF receptor-associated factor 5 [K09849]
* CXCL8 (101358515): interleukin 8 [K10030]
* CEBPB (101358640): CCAAT/enhancer-binding protein beta [K10048]
* USP25 (101355835): ubiquitin carboxyl-terminal hydrolase 25 [K11849; EC 3.4.19.12]
* TNFAIP3 (101345067): tumor necrosis factor alpha-induced protein 3 isoform X1 [K11859; EC 3.4.19.12]
* PTGS2 (101345018): prostaglandin G/H synthase 2 [K11987; EC 1.14.99.1]
* CXCL10 (101352998): C-X-C motif chemokine 10 [K12671]
* TAB3 (101355476): TAK1-binding protein 3 [K12793]
* SRSF1 (101342250): serine/arginine-rich splicing factor 1 isoform X1 [K12890]
* ELAVL1 (101347922): ELAV-like protein 1 [K13088]
* MUC5AC (101354637): LOW QUALITY PROTEIN: mucin-5AC [K13908]
* MUC5B (105756916): mucin-5B [K13908]
* 101358871: C-C motif chemokine 2 [K14624]
* CCL20 (101352919): C-C motif chemokine 20 isoform X3 [K14625]
* 101347534: eotaxin isoform X2 [K16597]
* MAPK15 (101348297): mitogen-activated protein kinase 15 [K19603; EC 2.7.11.24]
* CCL17 (101360556): C-C motif chemokine 17 [K21083]
* TRAF3IP2 (101361676): adapter protein CIKS [K21124]
* S100A8 (101349849): protein S100-A8 [K21127]
* S100A9 (101359068): protein S100-A9 [K21128]
* LCN2 (101341992): lipocalin 2 [K21129]
